hydroxymethylpyrimidine salvage

Organism: Brassica rapa FPsc
Source: Brapa_FPscCyc table of 20180702 (computationally predicted pathway/genome database)

Steps:
1. ATP + 4-amino-2-methyl-5-pyrimidinemethanol => H+ + ADP + 4-amino-2-methyl-5-(phosphooxymethyl)pyrimidine (EC 2.7.1.49; OHMETPYRKIN-RXN)
   enzyme: hydroxymethylpyrimidine kinase, encoded by Brara.I03275
2. 4-amino-2-methyl-5-(phosphooxymethyl)pyrimidine + ATP => 4-amino-2-methyl-5-(diphosphooxymethyl)pyrimidine + ADP (EC 2.7.4.7; PYRIMSYN3-RXN)
   enzyme: phosphomethylpyrimidine kinase, encoded by Brara.I03275

Genes (1): Brara.I03275

Identifier: PWY-6910
Synonyms: HMP salvage
Pathway class: Thiamine Diphosphate Salvage
Linked pathways: 4-amino-2-methyl-5-(diphosphooxymethyl)pyrimidine -> hydroxymethylpyrimidine salvage -> 4-amino-2-methyl-5-diphosphomethylpyrimidine biosynthesis
Evidence in the reference record: experimental

Summary (from the reference record of this pathway):
General Background Thiamin diphosphate, also known as vitamin B1, is known to play a fundamental role in energy metabolism. It is an essential cofactor for a variety of enzymes such as transketolase, pyruvate dehydrogenase, pyruvate decarboxylase, and α-ketoglutarate dehydrogenase [PMID 15326535]. Its discovery followed from the original early research on the anti-beriberi factor found in rice bran. Beriberi, a neurological disease, was particularly prevalent in Asia, where the refining of rice resulted in the removal of the thiamin-containing husk. Thiamin is synthesized de novo by microorganisms, plants and some lower eukaryotes (e.g. Plasmodium), but not by higher eukaryotes, which must obtain it through their diet. About This Pathway Since the de novo biosynthesis of thiamin diphosphate is a very complex process, many organisms possess various salvage pathways thart enable them to rescue thiamin fragments obtained from the environment. This pathway describes the salvage of hydroxymethylpyrimidine (HMP), a degradation product of thiamin that can be generated by thiaminase enzymes. The salvaged HMP is phosphorylated to form 4-amino-2-methyl-5-diphosphomethylpyrimidine, which is incorporated into the de novo thiamin biosynthetic pathway [PMID 18054064]. In most cases the salvage reaction is catalyzed by the biosynthetic enzyme that catalyzes the following reaction, which is part of the de novo pathway.
